MapMan bin: Cytoskeleton organisation > nuclear dynamics > nuclear envelope to cytoskeleton bridging
Species: Sorghum bicolor
Database: MapMan bin assignment (PLAZA 5.0)
Identifier: 20.4.1
Parent bin: Cytoskeleton organisation > nuclear dynamics
Child terms with annotated genes: Cytoskeleton organisation > nuclear dynamics > nuclear envelope to cytoskeleton bridging > actin cytoskeleton connecting factor (SINE) (2)

Cytoskeleton organisation > nuclear dynamics > nuclear envelope to cytoskeleton bridging > actin cytoskeleton connecting factor (SINE) (2):
LOC8071966 LOC8086106
